Prevotella melaninogenica F0054

Carbohydrate-active enzymes of this genome, by CAZy family (locus or protein name [GenBank protein]).
Taxonomy ID: 28132
Lineage: cellular organisms; Bacteria; Pseudomonadati; FCB group; Bacteroidota/Chlorobiota group; Bacteroidota; Bacteroidia; Bacteroidales; Prevotellaceae; Prevotella
Glycoside Hydrolases (GH) in 59 proteins; GlycosylTransferases (GT) in 46 proteins; Carbohydrate Esterases (CE) in 4 proteins; Carbohydrate-Binding Modules (CBM) in 4 proteins

GH2
  J5A58_06930 [QUB75252.1]
  J5A58_02990 [QUB75979.1]
  J5A58_12835 [QUB77255.1]
  J5A58_13095 [QUB76640.1]
GH5
  J5A58_09000 [QUB77226.1]
GH13
  J5A58_07700 [QUB75387.1]
  J5A58_10320 [QUB77127.1]
  J5A58_07755 (PulA) [QUB75398.1]
  J5A58_07760 [QUB75399.1]
  J5A58_10020 [QUB77069.1]
GH16
  J5A58_02445 [QUB75887.1]
  J5A58_00620 [QUB75565.1]
GH18
  J5A58_12930 [QUB76611.1]
  J5A58_01150 [QUB75661.1]
GH18+CE4+GT2
  J5A58_12905 [QUB76607.1]
GH20
  J5A58_12310 [QUB76505.1]
  J5A58_12660 [QUB76565.1]
  J5A58_06625 [QUB75196.1]
GH23
  J5A58_02750 [QUB75940.1]
GH24
  J5A58_03495 [QUB76055.1]
  J5A58_03850 [QUB76116.1]
  J5A58_05025 [QUB74910.1]
  J5A58_01355 [QUB75696.1]
GH25
  J5A58_10900 [QUB76242.1]
  J5A58_12635 [QUB76561.1]
  J5A58_11105 [QUB77240.1]
  J5A58_11150 [QUB76291.1]
  J5A58_12435 [QUB76527.1]
GH27
  J5A58_00995 [QUB75633.1]
GH29
  J5A58_04310 [QUB74779.1]
  J5A58_12850 [QUB76596.1]
  J5A58_02510 [QUB75896.1]
GH31+CBM32
  J5A58_12955 [QUB76616.1]
GH32
  J5A58_07900 [QUB75426.1]
GH33
  J5A58_12810 [QUB76590.1]
  J5A58_04290 [QUB74775.1]
GH36
  J5A58_07600 [QUB75368.1]
GH53
  J5A58_02460 [QUB75889.1]
GH57
  J5A58_05665 [QUB75027.1]
GH73
  J5A58_05460 [QUB74990.1]
GH84
  J5A58_00325 [QUB75509.1]
GH85
  J5A58_08190 [QUB76734.1]
  J5A58_08195 [QUB76735.1]
  J5A58_08200 [QUB76736.1]
GH92
  J5A58_06630 [QUB75197.1]
  J5A58_09485 [QUB76966.1]
  J5A58_06620 [QUB75195.1]
GH95
  J5A58_12840 [QUB76594.1]
GH97
  J5A58_00270 [QUB75499.1]
GH109
  J5A58_09805 [QUB77029.1]
  J5A58_12970 [QUB76619.1]
GH125
  J5A58_10675 [QUB77188.1]
GH130
  J5A58_06615 [QUB75194.1]
GH133
  J5A58_05675 [QUB75029.1]
GHnc
  J5A58_03015 [QUB75983.1]
  J5A58_03255 [QUB76013.1]
  J5A58_03230 [QUB76010.1]
  J5A58_03275 [QUB76016.1]
GT2
  J5A58_00670 [QUB75575.1]
  J5A58_07825 [QUB75411.1]
  J5A58_05560 [QUB75008.1]
  J5A58_06740 [QUB75218.1]
  J5A58_00425 [QUB75527.1]
  J5A58_00405 [QUB76161.1]
  J5A58_05505 [QUB74999.1]
  J5A58_11970 [QUB76439.1]
  J5A58_13430 [QUB76696.1]
  J5A58_07015 [QUB75268.1]
  J5A58_06355 [QUB75151.1]
  J5A58_02035 [QUB75817.1]
  J5A58_04640 [QUB74839.1]
  J5A58_00675 [QUB75576.1]
  J5A58_07020 [QUB75269.1]
  J5A58_06495 [QUB75178.1]
  J5A58_00645 [QUB75570.1]
  J5A58_07355 [QUB75320.1]
  J5A58_07005 [QUB75267.1]
  J5A58_03935 [QUB76130.1]
GT3
  J5A58_00880 [QUB75614.1]
GT4
  J5A58_05495 [QUB74997.1]
  J5A58_05510 [QUB75000.1]
  J5A58_05490 [QUB74996.1]
  J5A58_00655 [QUB75572.1]
  J5A58_05670 [QUB75028.1]
  J5A58_07830 [QUB75412.1]
GT5
  J5A58_11220 (fragment) [QUB76304.1]
GT11
  J5A58_05545 [QUB75005.1]
GT19
  J5A58_02775 (LpxB) [QUB75944.1]
GT28
  J5A58_07480 (MurG) [QUB75344.1]
GT30
  J5A58_07155 [QUB75292.1]
GT32
  J5A58_00665 [QUB75574.1]
GT35
  J5A58_00885 (GlgP) [QUB75615.1]
GT51
  J5A58_10810 (MtgA) [QUB77213.1]
  J5A58_09840 [QUB77036.1]
  J5A58_10740 [QUB77200.1]
GT119
  J5A58_08975 [QUB76879.1]
  J5A58_07475 [QUB75343.1]
GT122
  J5A58_06475 [QUB75174.1]
  J5A58_05515 [QUB75001.1]
GTnc
  J5A58_13080 [QUB76637.1]
  J5A58_06490 [QUB75177.1]
  J5A58_00800 [QUB75601.1]
  J5A58_13075 [QUB76636.1]
CE4
  J5A58_11250 [QUB76310.1]
CE11
  J5A58_09855 [QUB77039.1]
CE20
  J5A58_04620 [QUB74837.1]
CBM20+GH77
  J5A58_07750 [QUB75397.1]
CBM50
  J5A58_04555 [QUB74824.1]
  J5A58_07810 [QUB75409.1]